Protein biosynthesis > translation initiation
Beta vulgaris subsp. vulgaris, MapMan bin assignment (MapMan store resource 534)

Identifier: 17.3
Parent bin: Protein biosynthesis
Child terms with annotated genes: Protein biosynthesis > translation initiation > Pre-Initiation Complex (PIC) module (37); Protein biosynthesis > translation initiation > mRNA loading (15); Protein biosynthesis > translation initiation > eIF2A-eIF5B initiator tRNA carrier complex (3)

Protein biosynthesis > translation initiation > Pre-Initiation Complex (PIC) module (37):
- bv8_199420_cywd
- bv_041590_mfod
- bv6_131840_diff
- bv8_191060_qoxy
- bv7_173200_zcez
- bv4_077290_jnyh
- bv_008390_rstm
- bv1_000820_xiej
- bv5_124380_uxsy
- bv1_017900_pyjp
- bv4_076280_fenx
- bv1_018810_dkaf
- bv1_003700_qagh
- bv2_038680_tuzz
- bv4_091910_pfae
- bv7_169220_jhft
- bv_016040_jmpn
- bv7_175300_adfq
- bv4_084820_ewga
- bv5_099270_phis
- bv4_074130_qpwo
- bv5_111430_iyty
- bv3_062050_jtxr
- bv_024100_wnnn
- bv2_046500_jhug
- bv4_075330_rjxt
- bv7_172520_nwsy
- bv5_103530_xztw
- bv3_057120_nfgz
- bv2_026360_thut
- bv4_075290_aqxn
- bv8_200620_hsah
- bv2_031930_exnn
- bv_038540_ptjn
- bv3_064670_pmtn
- bv4_078080_qjtq
- bv4_088380_qpyy

Protein biosynthesis > translation initiation > mRNA loading (15):
- bv1_012370_upjm
- bv1_015810_rnwz
- bv1_017390_ogpc
- bv2_034400_tonn
- bv3_048330_ouio
- bv3_068410_ijxm
- bv6_146970_ccgu
- bv8_184700_kzzh
- bv8_190870_kqnx
- bv8_191400_nexe
- bv8_200850_ayqu
- bv9_203030_zwhf
- bv9_211960_nicr
- bv9_224320_jxnd
- bv_035070_oecf

Protein biosynthesis > translation initiation > eIF2A-eIF5B initiator tRNA carrier complex (3):
bv9_202210_pgcp, bv3_058460_ccxn, bv7_173810_grhk
